Selenocysteinyl-tRNA(Sec) biosynthesis in Acaryochloris thomasi RCC1774

Class: Aminoacyl-tRNA biosynthesis. Proteins placed by automatic annotation (unreviewed entries).

Sub-pathway: L-seryl-tRNA(Sec) from L-serine and tRNA(Sec)
Step 1 of 1: serine--tRNA ligase (EC 6.1.1.11). Genes: serS_2 (C1752_08292, A0A2W1JA58)
  tRNA(Sec) + L-serine + ATP = L-seryl-tRNA(Sec) + AMP + diphosphate + H(+) [RHEA:42580]
  tRNA(Ser) + L-serine + ATP = L-seryl-tRNA(Ser) + AMP + diphosphate + H(+) [RHEA:12292]
